1-deoxy-D-xylulose 5-phosphate biosynthesis in Flavobacterium fryxellicola

Class: Metabolic intermediate biosynthesis. Proteins placed by automatic annotation (unreviewed entries).

Sub-pathway: 1-deoxy-D-xylulose 5-phosphate from D-glyceraldehyde 3-phosphate and pyruvate
Step 1 of 1: 1-deoxy-D-xylulose-5-phosphate synthase (EC 2.2.1.7). Genes: dxs (FBFR_10230, A0A167XC46)
  D-glyceraldehyde 3-phosphate + pyruvate + H(+) = 1-deoxy-D-xylulose 5-phosphate + CO2 [RHEA:12605]
